Organism: Streptococcus henryi. Proteins placed by automatic annotation (unreviewed entries).

Member: thymidylate synthase (EC 2.1.1.45). Genes: thyA (SAMN02910293_01952, A0A1G6D396)
  dUMP + (6R)-5,10-methylene-5,6,7,8-tetrahydrofolate = 7,8-dihydrofolate + dTMP [RHEA:12104]

Pathway: dTTP biosynthesis (pyrimidine metabolism) in Streptococcus henryi.
